L-phenylalanine biosynthesis in Chitinophaga niabensis

Class: Amino-acid biosynthesis. Proteins placed by automatic annotation (unreviewed entries).

Sub-pathway: phenylpyruvate from prephenate
Step 1 of 1: prephenate dehydratase (EC 4.2.1.51). Genes: SAMN04488055_2741 (A0A1N6GFA5)
  prephenate + H(+) = 3-phenylpyruvate + CO2 + H2O [RHEA:21648]
